One subsystem of Gut microbiome atlas model msp_1002, a genome-scale metabolic model of unclassified Ruminococcaceae (metagenomic species pangenome msp_1002): 6 reactions.
The model file names no subsystems; reactions are grouped by the subsystem or pathway that their identifiers have in BiGG, VMH, KEGG or MetaCyc, so a group may be only a fragment of its pathway.

1. N-Formylanthranilate amidohydrolase, EC 3.5.1.9
   H2O + Formylanthranilate ⇌ Formate + H+ + Anthranilate  (cytosol)

2. N-Formyl-L-kynurenine amidohydrolase, EC 3.5.1.9
   H2O + N-Formylkynurenine ⇌ Formate + H+ + L-Kynurenine  (cytosol)

3. Aryl-formylamine amidohydrolase, EC 3.5.1.9
   H2O + 5-Hydroxy-N-formylkynurenine ⇌ Formate + H+ + 5-Hydroxykynurenine  (cytosol)

4. L-Kynurenine:2-oxoglutarate aminotransferase, EC 2.6.1.7
   2-Oxoglutarate + L-Kynurenine ⇌ L-Glutamate + 4-(2-Aminophenyl)-2,4-dioxobutanoate  (cytosol)

5. 3-Hydroxy-L-kynurenine:2-oxoglutarate aminotransferase, EC 2.6.1.7
   2-Oxoglutarate + 3-Hydroxy-L-kynurenine ⇌ L-Glutamate + 4-(2-Amino-3-hydroxyphenyl)-2,4-dioxobutanoate  (cytosol)

6. Indole-3-acetamide amidohydrolase, EC 3.5.1.4
   H2O + Indole-3-acetamide → NH3 + Indoleacetate  (cytosol)

Subsystem: Tryptophan metabolism